DNA replication in Ignatzschineria indica

Class: Genetic information processing. Proteins placed by automatic annotation (unreviewed entries).

Member: ribonucleoside-diphosphate reductase (EC 1.17.4.1). Genes: DC082_03110 (A0A2U2AMU8)
  a 2'-deoxyribonucleoside 5'-diphosphate + [thioredoxin]-disulfide + H2O = a ribonucleoside 5'-diphosphate + [thioredoxin]-dithiol [RHEA:23252]
Other members. Genes: DC082_03105 (A0A2U2AMV1)
